KDO(2)-lipid A biosynthesis in Candidatus Deianiraea vastatrix

Class: Glycolipid biosynthesis. Proteins placed by automatic annotation (unreviewed entries).

Other members. Genes: acpP (Deia_00020, A0A5B8XEK3)
